A KEGG organism pathway
Organism: Polyergus mexicanus (Eukaryotes > Animals > Insects > Hymenoptera)
Projected from a reference pathway through KEGG orthologs, so not all of it need apply to this organism.

Reaction sequence 1 (genes listed for only part of it):
Step 1: D-Glucose 1-phosphate => UDP-glucose. UTP + D-Glucose 1-phosphate <=> Diphosphate + UDP-glucose (R00289, EC 2.7.7.9). Catalysed by UTP--glucose-1-phosphate uridylyltransferase: Ugp (138943752).
Step 2: UDP-glucose => Amylose. UDP-glucose + Amylose <=> UDP + Amylose (R00292, EC 2.4.1.11). Catalysed by glycogen synthase: Glys (138934285); glycogenin: Gyg (138933592).
Step 3: From the substrate of step 1: D-Glucose 1-phosphate => ADP-glucose. Reaction R00948. No gene is listed for this step.
Step 4: ADP-glucose => Amylose. Reaction R02421. No gene is listed for this step.
Step 5: Amylose <=> Starch (R02110, EC 2.4.1.18). Catalysed by 1,4-alpha-glucan branching enzyme: Agbe (138944735).

Reaction sequence 2:
Step 1: Starch => D-Glucose 1-phosphate. Starch + Orthophosphate <=> Amylose + D-Glucose 1-phosphate (R02111, EC 2.4.1.1). Catalysed by glycogen phosphorylase: Glyp (138942692); glycogen debranching enzyme: 138934417.
Step 2: D-Glucose 1-phosphate <=> D-Glucose 6-phosphate (R08639, EC 5.4.2.2). Catalysed by phosphoglucomutase: Pgm1 (138934559).

Further reactions:
  D-Glucose => D-Glucose 6-phosphate. ATP + D-Glucose <=> ADP + D-Glucose 6-phosphate (R00299, EC 2.7.1.1). Catalysed by hexokinase: Hex-a (138934844), 138937662.
  alpha,alpha-Trehalose => D-Glucose. alpha,alpha-Trehalose + H2O <=> 2 D-Glucose (R00010, EC 3.2.1.28). Catalysed by alpha,alpha-trehalase: 138931788, 138938926.
  D-Glucose 6-phosphate <=> D-Fructose 6-phosphate (R00771, EC 5.3.1.9). Catalysed by glucose-6-phosphate isomerase: Pgi (138942630).
  UDP-glucose + D-Glucose 6-phosphate => alpha,alpha'-Trehalose 6-phosphate. UDP-glucose + alpha-D-Glucose 6-phosphate <=> UDP + alpha,alpha'-Trehalose 6-phosphate (R02737, EC 2.4.1.15). Catalysed by trehalose 6-phosphate synthase/phosphatase: Tps1 (138935075).
  alpha,alpha'-Trehalose 6-phosphate => alpha,alpha-Trehalose. alpha,alpha'-Trehalose 6-phosphate + H2O <=> alpha,alpha-Trehalose + Orthophosphate (R02778, EC 3.1.3.12). Catalysed by trehalose 6-phosphate synthase/phosphatase: Tps1.
  Cellulose => Cellodextrin. Cellulose + H2O <=> Cellulose + Cellodextrin (R11307, EC 3.2.1.4). Catalysed by endoglucanase: 138934787.
  Cellodextrin <=> Cellobiose (R11308, EC 3.2.1.4). Catalysed by endoglucanase: 138934787.
  Starch <=> Dextrin + Maltose (R02112, EC 3.2.1.1). Catalysed by alpha-amylase: 138942894, 138942903, 138942905.
  Maltose => D-Glucose. Maltose + H2O <=> 2 D-Glucose (R00028, EC 3.2.1.20). Catalysed by alpha-glucosidase: Hbg3 (138934474), Hbg2 (138943567); lysosomal alpha-glucosidase: 138931630.
  Maltodextrin => Maltose. Maltodextrin + H2O <=> Maltose (R11262, EC 3.2.1.1). Catalysed by alpha-amylase: 138942894, 138942903, 138942905.
  Sucrose => D-Glucose + D-Fructose. Sucrose + H2O <=> D-Fructose + D-Glucose (R00801, EC 3.2.1.20). Catalysed by alpha-glucosidase: Hbg3, Hbg2; lysosomal alpha-glucosidase: 138931630.
  D-Fructose => D-Fructose 6-phosphate. ATP + D-Fructose <=> ADP + D-Fructose 6-phosphate (R00760, EC 2.7.1.1). Catalysed by hexokinase: Hex-a, 138937662.

Other genes on the map:
  Pgm2a (138934513): (RefSeq) glucose 1,6-bisphosphate synthase [K15779; EC 5.4.2.2, 5.4.2.7]

The pathway described above: Starch and sucrose metabolism - Polyergus mexicanus
KEGG pathway pmec00500
Class: Metabolism > Carbohydrate metabolism

Modules complete in this genome:
  Glycogen degradation, glycogen => glucose-6P (M00855)
  Glycogen biosynthesis, glucose-1P => glycogen/starch (M00854)
